hypusine biosynthesis

Organism: Kalanchoe laxiflora
Source: KlaxifloraCyc enzyme list, placed on PMN pathways by enzyme name (computationally predicted pathway/genome database)

Reaction steps:
1. spermidine + NAD+ => (E)-(4-aminobutylidene)(3-aminopropyl)amine + NADH + H+ (RXN-13414)
   enzyme: deoxyhypusine synthase, encoded by Kalax.0236s0059, Kalax.0421s0042, Kalax.0055s0051, Kalax.0574s0015
2. (E)-(4-aminobutylidene)(3-aminopropyl)amine + a [deoxyhypusine synthase]-L-lysine => a [deoxyhypusine synthase]-N-(4-aminobutylidene)-lysine + propane-1,3-diamine (RXN-13415)
   enzyme: deoxyhypusine synthase, encoded by Kalax.0236s0059, Kalax.0421s0042, Kalax.0055s0051, Kalax.0574s0015
3. a [deoxyhypusine synthase]-N-(4-aminobutylidene)-lysine + an [eIF5A-precursor]-lysine => an [eIF5A-precursor]-N-(4-aminobutylidene)-lysine + a [deoxyhypusine synthase]-L-lysine + H+ (RXN-13416)
   enzyme: deoxyhypusine synthase, encoded by Kalax.0236s0059, Kalax.0421s0042, Kalax.0055s0051, Kalax.0574s0015
4. an [eIF5A-precursor]-N-(4-aminobutylidene)-lysine + NADH + H+ => an [eIF5A-precursor]-deoxyhypusine + NAD+ (RXN-13417)
   enzyme: deoxyhypusine synthase, encoded by Kalax.0236s0059, Kalax.0421s0042, Kalax.0055s0051, Kalax.0574s0015
5. an [eIF5A-precursor]-deoxyhypusine + dioxygen + a reduced two electron carrier => an [eIF5A]-hypusine + H2O + an oxidized electron carrier (EC 1.14.99.29; DEOXYHYPUSINE-MONOOXYGENASE-RXN)
   enzyme: deoxyhypusine hydroxylase, encoded by Kalax.0672s0005, Kalax.0115s0096, Kalax.0052s0058, Kalax.0394s0028

Genes (8): Kalax.0236s0059, Kalax.0421s0042, Kalax.0055s0051, Kalax.0574s0015, Kalax.0672s0005, Kalax.0115s0096, Kalax.0052s0058, Kalax.0394s0028

Identifier: PWY-5905
Pathway class: Modification of Amino Acid Within Proteins
Evidence in the reference record: computational

Summary (from the reference record of this pathway):
The eucaryotic translation initiation factor 5A (elF-5A) present in all eucaryotic cells undergo post translational modification to become activate, which then participates in the initiation of protein synthesis. The elF-5A modification involves the addition of a butylamine residue derived from spermidine to a highly conserved lysine in the elF-5A [PMID 11278418]. This results in the formation of an unusual amino acid called hypusine and yields the activated elF-5A. The biosynthesis of hypusine occurs exclusively in this protein by two enzymatic steps, the first being deoxyhypusine synthase and the second being deoxyhypusine hydroxylase [PMID 10542236]. The biosynthesis of hypusine involves two enzymatic steps, the first of these enzymes have been isolated and characterized from several plants and homologue's for the second have been identified in Arabidopsis and Oryza genome sequence, though their isolation has not been done yet. In tomato, the finding that there is an increase in the abundance of DHS mRNA as well as elf5A mRNA senescing flowers and fruits as well as environmentally stressed leaves indicates that this enzyme plays a role in programmed cell death [PMID 11278418]. The antisense suppression of deoxyhypusine synthase in tomato dealys fruit softening and alters growth and development [PMID 15951486]. The biosynthesis of hypusine is found in eukaryotes and the DHS and DOHH enzymes are highly conserved indicating that the fundamental cellular function of elF5A is maintained in mammalian cell proliferation. The strict substrate specificity for hypusine modification provides a window for drug targeting of the enzymes involved in biosynthesis particularly in aberrant cell proliferation [PMID 17476569].
